# Cell wall organisation > hemicellulose > xylan > biosynthesis > xylosyltransferase activities

Organism: Oryza sativa ssp. indica
Source: MapMan bin assignment (PLAZA 5.0)

Cell wall organisation > hemicellulose > xylan > biosynthesis > xylosyltransferase activities > xylosyltransferase (IRX9) (8):
OsR498G0407419100.01, OsR498G0101749600.01, OsR498G0305724100.01, OsR498G0509633500.01, OsR498G0100203300.01, OsR498G0511331900.01, OsR498G0715016800.01, OsR498G1018374400.01

Cell wall organisation > hemicellulose > xylan > biosynthesis > xylosyltransferase activities > xylosyltransferase (IRX10) (6):
OsR498G0102622000.01, OsR498G0408468900.01, OsR498G0102622400.01, OsR498G0203953400.01, OsR498G0102621000.01, OsR498G1018274200.01

Cell wall organisation > hemicellulose > xylan > biosynthesis > xylosyltransferase activities > xylosyltransferase (IRX14) (2):
OsR498G0409391400.01, OsR498G0613212900.01

Cell wall organisation > hemicellulose > xylan > biosynthesis > xylosyltransferase activities > xylan beta-1,2-xylosyltransferase (3):
OsR498G0100060400.01, OsR498G0203609300.01, OsR498G0612426800.01

Identifier: 21.2.2.1.3
Parent bin: Cell wall organisation > hemicellulose > xylan > biosynthesis
Child terms with annotated genes: Cell wall organisation > hemicellulose > xylan > biosynthesis > xylosyltransferase activities > xylosyltransferase (IRX9) (8); Cell wall organisation > hemicellulose > xylan > biosynthesis > xylosyltransferase activities > xylosyltransferase (IRX10) (6); Cell wall organisation > hemicellulose > xylan > biosynthesis > xylosyltransferase activities > xylosyltransferase (IRX14) (2); Cell wall organisation > hemicellulose > xylan > biosynthesis > xylosyltransferase activities > xylan beta-1,2-xylosyltransferase (3)
